# PGSC0003DMG400013213 targets

Organism: Solanum tuberosum
Source: PlantRegMap
Method: promoter motif matches that lie in conserved elements or pass the FunTFBS conservation filter

Targets with a functional binding site (FunTFBS) (19):
PGSC0003DMG400018348, PGSC0003DMG402002540, PGSC0003DMG400009062, PGSC0003DMG400039948, PGSC0003DMG400023528, PGSC0003DMG402014462, PGSC0003DMG400015607, PGSC0003DMG400031044, PGSC0003DMG401012961, PGSC0003DMG400042794, PGSC0003DMG400026278, PGSC0003DMG400028478, PGSC0003DMG400019279, PGSC0003DMG400020505, PGSC0003DMG401000617, PGSC0003DMG400003770, PGSC0003DMG400007099, PGSC0003DMG400010812, PGSC0003DMG400002868

Targets with a motif in a conserved element (29):
PGSC0003DMG400001759, PGSC0003DMG400007365, PGSC0003DMG402031064, PGSC0003DMG400009979, PGSC0003DMG400008171, PGSC0003DMG402011367, PGSC0003DMG400010629, PGSC0003DMG400029916, PGSC0003DMG400025163, PGSC0003DMG400026136, PGSC0003DMG400002763, PGSC0003DMG400030549, PGSC0003DMG400009206, PGSC0003DMG400001560, PGSC0003DMG400030722, PGSC0003DMG400005186, PGSC0003DMG400027046, PGSC0003DMG400015814, PGSC0003DMG400000499, PGSC0003DMG400012063, PGSC0003DMG400018239, PGSC0003DMG402023000, PGSC0003DMG400010028, PGSC0003DMG400001338, PGSC0003DMG400001090,
PGSC0003DMG400031772, PGSC0003DMG400028852, PGSC0003DMG401008903, PGSC0003DMG400005085
